Photosystem II in Synechococcus elongatus PCC 7942 FACHB-805

Genome GCF_000012525.1 (Cyanobacteriota); 24 of 26 orthologous groups present.

- PsbA, Photosystem II reaction center D1, PsbA (COG5716): SYNPCC7942_RS02165 (WP_011243404.1, 360 aa), SYNPCC7942_RS03355 (WP_011243185.1, 352 aa), SYNPCC7942_RS04600 (WP_011242480.1, 360 aa)
- PsbB, Photosystem II reaction center chlorophyll a-binding protein CP47, PsbB (COG5717): SYNPCC7942_RS03575 (WP_011243145.1, 508 aa)
- PsbC, Photosystem II reaction center chlorophyll a-binding protein CP43, PsbC (COG5718): SYNPCC7942_RS03360 (WP_011377666.1, 461 aa)
- PsbE, Photosystem II cytochrome b559 alpha subunit, PsbE (COG5720): SYNPCC7942_RS06030 (WP_011242685.1, 83 aa)
- PsbF, Photosystem II cytochrome b559 beta chain, PsbF (COG5721): SYNPCC7942_RS06025 (WP_011242686.1, 44 aa)
- PsbH, Photosystem II reaction center 10 kDa phosphoprotein, PsbH (COG5722): SYNPCC7942_RS01145 (WP_011243600.1, 67 aa)
- PsbI, Photosystem II reaction center protein I, PsbI, oxygen-evolving center (COG5723): SYNPCC7942_RS13795 (WP_011244696.1, 39 aa)
- PsbJ, Photosystem II reaction center protein J, PsbJ (COG5724): SYNPCC7942_RS13745 (WP_011377900.1, 39 aa)
- PsbL, Photosystem II reaction center protein L, PsbL (COG5726): SYNPCC7942_RS06020 (WP_011377901.1, 40 aa)
- PsbM, Photosystem II reaction center protein M, PsbM (COG5727): SYNPCC7942_RS03585 (WP_011243143.1, 35 aa)
- PsbN, Photosystem II reaction center protein N, PsbN (COG5728): SYNPCC7942_RS01140 (WP_011243601.1, 46 aa)
- PsbO, Photosystem II reaction center Mn-stabilizing protein, PsbO (COG5729): SYNPCC7942_RS01500 (WP_011243530.1, 277 aa)
- PsbP, Photosystem II reaction center protein P, PsbP (COG5730): SYNPCC7942_RS05330 (WP_231621319.1, 186 aa)
- PsbT, Photosystem II reaction center protein T, PsbT/Ycf8 (COG5731): SYNPCC7942_RS03570 (WP_011243146.1, 31 aa)
- PsbW, Photosystem II reaction center protein W, PsbW/Psb28/Ycf79 (COG5732): SYNPCC7942_RS08555 (WP_011244721.1, 112 aa), SYNPCC7942_RS12590 (WP_011243936.1, 124 aa)
- PsbX, Photosystem II reaction center protein X, PsbX (COG5733): SYNPCC7942_RS10225 (WP_011244389.1, 39 aa)
- PsbY, Photosystem II reaction center protein Y, PsbY (COG5734): SYNPCC7942_RS09955 (WP_011244443.1, 40 aa)
- PsbZ, Photosystem II reaction center protein Z, PsbZ/Ycf9 (COG5735): SYNPCC7942_RS11400 (WP_011244163.1, 62 aa)
- Psb27, Photosystem II reaction center 11 kD protein, Psb27 (COG5736): SYNPCC7942_RS01750 (WP_011377542.1, 133 aa)
- PsbU, Photosystem II 12 kDa extrinsic protein PsbU (COG5737): SYNPCC7942_RS09545 (WP_011244523.1, 136 aa)
- PsbV, Photosystem II cytochrome c550, PsbV (COG5738): SYNPCC7942_RS10195 (WP_039755617.1, 167 aa)
- PsbQ, Photosystem II oxygen-evolving enhancer PsbQ/CyanoQ (COG5739): SYNPCC7942_RS08550 (WP_231621287.1, 152 aa)
- THF1, Photosystem II biogenesis protein Psb29 (thylakoid formation protein THF1) (COG5740): SYNPCC7942_RS07930 (WP_039755956.1, 254 aa)
- Ycf12, Photosystem II subunit Psb30 (=Ycf12) (COG5741): SYNPCC7942_RS13680 (WP_071818110.1, 39 aa)
Not found in this genome: PsbD (COG5719), PsbK (COG5725)
